Glycosylphosphatidylinositol-anchor biosynthesis in Dipodomys ordii

Class: Glycolipid biosynthesis. Proteins placed by automatic annotation (unreviewed entries).

Member: phosphatidylinositol N-acetylglucosaminyltransferase (EC 2.4.1.198). Genes: Piga (A0A1S3GFI2)
  a 1,2-diacyl-sn-glycero-3-phospho-(1D-myo-inositol) + UDP-N-acetyl-alpha-D-glucosamine = a 6-(N-acetyl-alpha-D-glucosaminyl)-1-(1,2-diacyl-sn-glycero-3-phospho)-1D-myo-inositol + UDP + H(+) [RHEA:14789]
Other members. Genes: Pigu (A0A1S3ERI4), Pigw (A0A1S3EYW1), Pigh (A0A1S3F008), Pigc (A0A1S3F318), Pigs (A0A1S3F646), Pigl (A0A1S3F6Z5), Pigf (A0A1S3FA38), Pign (A0A1S3FCI9), Pigx (A0A1S3FEQ4), Pigg (A0A1S3FSH7), Pigo (A0A1S3FZZ0), Pigp (A0A1S3G287), Pigm (A0A1S3GD84), Pigv (A0A1S3GI91), Pigk (A0A1S3GR18)
